# ABC transporters - Thioalkalivibrio sulfidiphilus
KEGG pathway tgr02010
Organism: Thioalkalivibrio sulfidiphilus (Prokaryotes > Bacteria > other Gammaproteobacteria > Thioalkalivibrio)
The steps and any description are KEGG's general ones. This genome's genes are matched to them by orthology.
Class: Environmental Information Processing > Membrane transport

The ATP-binding cassette (ABC) transporters form one of the largest known protein families, and are widespread in bacteria, archaea, and eukaryotes. They couple ATP hydrolysis to active transport of a wide variety of substrates such as ions, sugars, lipids, sterols, peptides, proteins, and drugs. The structure of a prokaryotic ABC transporter usually consists of three components; typically two integral membrane proteins each having six transmembrane segments, two peripheral proteins that bind and hydrolyze ATP, and a periplasmic (or lipoprotein) substrate-binding protein. Many of the genes for the three components form operons as in fact observed in many bacterial and archaeal genomes. On the other hand, in a typical eukaryotic ABC transporter, the membrane spanning protein and the ATP-binding protein are fused, forming a multi-domain protein with the membrane-spanning domain (MSD) and the nucleotide-binding domain (NBD).

## Interactions and regulation (reference wiring, genes placed by orthology)
Key: -> activation, -| inhibition, => induced expression, =| repressed expression, --- binding, -+- dissociation, ..> indirect effect, -/- lost interaction, ... state change.
Orthophosphate is linked to the complex of Tgr7_2650 [pstB] + Tgr7_2651 [pstA] + Tgr7_2652 [pstC] + Tgr7_0005 [pstS] group (Tgr7_0005 [pstS], Tgr7_0311 [pstS], Tgr7_2653 [pstS], Tgr7_3144 [pstS]) (relation type not given)
Orthophosphoric monoester is linked to the complex of Tgr7_0914 [phnC] + Tgr7_0912 [phnE] + Tgr7_0913 [phnD] (relation type not given)
Capsular polysaccharide is linked to the complex of Tgr7_1306 [kpsM] + Tgr7_1305 [kpsT] + Tgr7_1304 [kpsE] (relation type not given)
Lipo-oligosaccharide is linked to the complex of Tgr7_1937 [nodI] + Tgr7_1938 [nodJ] (relation type not given)
Fe3+ is linked to the complex of Tgr7_0453 [afuC] + Tgr7_0454 [afuB] + Tgr7_0455 [afuA] (relation type not given)
Molybdate is linked to the complex of Tgr7_1570 [modC] + Tgr7_1571 [modB] + Tgr7_1572 [modA] (relation type not given)
Lipoprotein is linked to the complex of Tgr7_1366 [lolD] + Tgr7_1365 [lolC_E_F] (relation type not given)
Putrescine is linked to the complex of Tgr7_1261 [potI] + Tgr7_1263 [potG] + Tgr7_1264 [potF] + Tgr7_1262 [potH] (relation type not given)
Lipopolysaccharide is linked to the complex of Tgr7_0727 [lptB] + Tgr7_2138 [lptG] + Tgr7_2139 [lptF] (relation type not given)
Urea is linked to the complex of Tgr7_3116 [urtE] + Tgr7_3115 [urtD] + Tgr7_3114 [urtC] + Tgr7_3113 [urtB] + Tgr7_3112 [urtA] (relation type not given)
Phospholipid is linked to the complex of Tgr7_0737 [mlaF]/Tgr7_1495 [mlaF] + Tgr7_0738 [mlaE]/Tgr7_1494 [mlaE] + Tgr7_0740 [mlaC] + Tgr7_0739 [mlaD]/Tgr7_1496 [mlaD] + Tgr7_0741 [mlaB] (relation type not given)
Zinc cation is linked to the complex of Tgr7_2750 [znuC] + Tgr7_2749 [znuB] + Tgr7_2751 [znuA] (relation type not given)

## Genes
Tgr7_1572: molybdenum ABC transporter, periplasmic molybdate-binding protein [K02020]
Tgr7_1571: molybdenum ABC transporter, permease protein (ModB) [K02018]
Tgr7_1570: molybdate ABC transporter, ATPase subunit [K02017; EC 7.3.2.5]
Tgr7_0455: extracellular solute-binding protein [K02012]
Tgr7_0454: binding-protein-dependent transport systems inner membrane component [K02011]
Tgr7_0453: transport system ATP-binding protein [K02010; EC 7.2.2.7]
Tgr7_1264: transcription factor jumonji, JmjC [K11073]
Tgr7_1261: Ornithine carbamoyltransferase [K11074]
Tgr7_1262: ABC-type spermidine/putrescine transport system [K11075]
Tgr7_1263: putrescine transport ATP-binding protein PotG [K11076; EC 7.6.2.16]
Tgr7_0740: toluene tolerance family protein [K07323]
Tgr7_0739: Mammalian cell entry related domain protein [K02067]
Tgr7_1496: Mammalian cell entry related domain protein [K02067]
Tgr7_0738: protein of unknown function DUF140 [K02066]
Tgr7_1494: protein of unknown function DUF140 [K02066]
Tgr7_0741: anti-sigma-factor antagonist [K07122]
Tgr7_0737: ABC transporter related [K02065]
Tgr7_1495: ABC transporter related [K02065]
Tgr7_0005: extracellular solute-binding protein, family 1 [K02040]
Tgr7_0311: ABC-type phosphate transport system periplasmic component-like protein [K02040]
Tgr7_2653: ABC-type phosphate transport system, periplasmic component [K02040]
Tgr7_3144: conserved hypothetical protein [K02040]
Tgr7_2652: binding-protein-dependent transport systems inner membrane component [K02037]
Tgr7_2651: phosphate ABC transporter, permease protein [K02038]
Tgr7_2650: phosphate ABC transporter, ATP-binding protein [K02036; EC 7.3.2.1]
Tgr7_0913: ABC-type phosphate/phosphonate transport system, periplasmic component [K02044]
Tgr7_0912: phosphate ABC transporter permease [K02042]
Tgr7_0914: ATP-binding protein of phosphonate ABC transporter [K02041; EC 7.3.2.2]
Tgr7_3112: urea ABC transporter, urea binding protein [K11959]
Tgr7_3113: urea ABC transporter, permease protein UrtB [K11960]
Tgr7_3114: urea ABC transporter, permease protein UrtC [K11961]
Tgr7_3115: urea ABC transporter, ATP-binding protein UrtD [K11962]
Tgr7_3116: urea ABC transporter, ATP-binding protein UrtE [K11963]
Tgr7_2751: periplasmic solute binding protein [K09815]
Tgr7_2749: ABC-3 protein [K09816]
Tgr7_2750: high-affinity zinc uptake system ATP-binding protein ZnuC [K09817; EC 7.2.2.20]
Tgr7_1304: chain length determinant protein [K10107]
Tgr7_1306: ABC 2 transport system integral membrane protein [K09688]
Tgr7_1305: polysialic acid transport ATP-binding protein [K09689; EC 7.6.2.12]
Tgr7_1938: ABC-2 type transporter, NodJ family [K09694]
Tgr7_1937: ABC transporter related [K09695]
Tgr7_1365: lipoprotein releasing system, transmembrane protein, LolC/E family [K09808]
Tgr7_1366: lipoprotein releasing system, ATP-binding protein [K09810; EC 7.6.2.-]
Tgr7_2139: permease YjgP/YjgQ family protein [K07091]
Tgr7_2138: permease YjgP/YjgQ [K11720]
Tgr7_0727: ABC transporter related [K06861; EC 7.5.2.5]
Tgr7_2567: ABC-type transport system involved in multi-copper enzyme maturation, permease component [K19341]
Tgr7_2566: ABC transporter related [K19340]
Tgr7_2990: protein of unknown function DUF214 [K09811]
Tgr7_2989: cell division ATP-binding protein FtsE [K09812]
Tgr7_1371: lipid A ABC exporter, fused ATPase and inner membrane subunits MsbA [K11085; EC 7.5.2.6]
Tgr7_1685: ABC transporter related [K24821]
